EMBL GEMs Xenorhabdus koppenhoeferi DSM 18168: Fatty Acid Degradation
Organism: Xenorhabdus koppenhoeferi DSM 18168
3 reactions and 4 genes.
The model file names no subsystems; reactions are grouped by the subsystem or pathway that their identifiers have in BiGG, VMH, KEGG or MetaCyc, so a group may be only a fragment of its pathway.

reaction | equation | compartment | EC | gene rule | PMID
Acyl-CoA dehydrogenase (butanoyl-CoA) | Crotonoyl-CoA + H+ + NADH → Butanoyl-CoA + NAD+ | cytosol | 1.3.99.2 | WP_092547735.1 or WP_092548409.1 | -
Acyl-CoA dehydrogenase (hexanoyl-CoA) | H+ + Trans-Hex-2-enoyl-CoA + NADH → Hexanoyl-CoA (n-C6:0CoA) + NAD+ | cytosol | 1.3.1.44 | WP_092547735.1 or WP_092548409.1 or WP_092551808.1 | -
Fatty acid  CoA ligase  tetradecanoate | ATP + CoA + Tetradecanoate (n-C14:0) → AMP + Diphosphate + Tetradecanoyl-CoA (n-C14:0CoA) | cytosol | - | WP_092552838.1 | -

Genes: WP_092547735.1, WP_092548409.1, WP_092551808.1, WP_092552838.1